Organism: Punica granatum
Source: MapMan bin assignment (PLAZA 5.0)

Genes assigned to this bin (3):
- PGR031G2059
- PGR042G2704
- PGR102G1307

MapMan bin: RNA biosynthesis > RNA polymerase II-dependent transcription > transcription co-activation > SAGA complex > SPT recruitment module > component ADA1
Identifier: 15.3.4.3.3.2
Parent bin: RNA biosynthesis > RNA polymerase II-dependent transcription > transcription co-activation > SAGA complex > SPT recruitment module
